Organism: Treponema vincentii F0403. Proteins placed by automatic annotation (unreviewed entries).

Sub-pathway: UDP from UMP (UMPK route)
Step 1 of 1: UMP kinase (EC 2.7.4.22). Genes: HMPREF1222_00203 (S3LTW8)
  UMP + ATP = UDP + ADP [RHEA:24400]

Sub-pathway: CTP from UDP
Step 2 of 2: CTP synthase (glutamine hydrolyzing) (EC 6.3.4.2). Genes: pyrG (HMPREF1222_00392, S3LCJ9)
  UTP + L-glutamine + ATP + H2O = CTP + L-glutamate + ADP + phosphate + 2 H(+) [RHEA:26426]
  L-glutamine + H2O = L-glutamate + NH4(+) [RHEA:15889]
  UTP + NH4(+) + ATP = CTP + ADP + phosphate + 2 H(+) [RHEA:16597]

Pathway: CTP biosynthesis via de novo pathway (pyrimidine metabolism) in Treponema vincentii F0403.
